L-lysine biosynthesis via DAP pathway in Cerasicoccus arenae

Class: Amino-acid biosynthesis. Proteins placed by automatic annotation (unreviewed entries).

Sub-pathway: (S)-tetrahydrodipicolinate from L-aspartate
Step 1 of 4: aspartate kinase (EC 2.7.2.4). Genes: GCM10007047_33730 (A0A8J3GFP5)
  L-aspartate + ATP = 4-phospho-L-aspartate + ADP [RHEA:23776]
Step 2 of 4: aspartate-semialdehyde dehydrogenase (EC 1.2.1.11). Genes: asd (GCM10007047_04960, A0A8J3D9T8)
  L-aspartate 4-semialdehyde + phosphate + NADP(+) = 4-phospho-L-aspartate + NADPH + H(+) [RHEA:24284]
Step 3 of 4: 4-hydroxy-tetrahydrodipicolinate synthase (EC 4.3.3.7). Genes: dapA (GCM10007047_13730, A0A8J3GD65)
  L-aspartate 4-semialdehyde + pyruvate = (2S,4S)-4-hydroxy-2,3,4,5-tetrahydrodipicolinate + H2O + H(+) [RHEA:34171]
Step 4 of 4: 4-hydroxy-tetrahydrodipicolinate reductase (EC 1.17.1.8). Genes: dapB (GCM10007047_13740, A0A8J3DJ44)
  (S)-2,3,4,5-tetrahydrodipicolinate + NAD(+) + H2O = (2S,4S)-4-hydroxy-2,3,4,5-tetrahydrodipicolinate + NADH + H(+) [RHEA:35323]
  (S)-2,3,4,5-tetrahydrodipicolinate + NADP(+) + H2O = (2S,4S)-4-hydroxy-2,3,4,5-tetrahydrodipicolinate + NADPH + H(+) [RHEA:35331]

Sub-pathway: DL-2,6-diaminopimelate from LL-2,6-diaminopimelate
Step 1 of 1: diaminopimelate epimerase (EC 5.1.1.7). Genes: dapF (GCM10007047_15370, A0A8J3DFD8)
  (2S,6S)-2,6-diaminopimelate = meso-2,6-diaminopimelate [RHEA:15393]
